# Fructose and mannose metabolism - Alteromonas macleodii English Channel 673
KEGG pathway amg00051
Organism: Alteromonas macleodii English Channel 673 (Prokaryotes > Bacteria > other Gammaproteobacteria > Alteromonas)
The steps and any description are KEGG's general ones. This genome's genes are matched to them by orthology.
Class: Metabolism > Carbohydrate metabolism

GDP-Man biosynthesis, Fru-6P => GDP-Man (module M01000, complete in this genome):
1) D-Fructose 6-phosphate <=> D-Mannose 6-phosphate. D-Mannose 6-phosphate <=> D-Fructose 6-phosphate (R00772, EC 5.3.1.8). Catalysed by mannose-1-phosphate guanylyltransferase / mannose-6-phosphate isomerase: AMEC673_16825, AMEC673_07380.
2) D-Mannose 6-phosphate <=> D-Mannose 1-phosphate (R01818, EC 5.4.2.8). Catalysed by phosphomannomutase: AMEC673_09395.
3) D-Mannose 1-phosphate => GDP-mannose. GTP + D-Mannose 1-phosphate <=> Diphosphate + GDP-mannose (R00885, EC 2.7.7.13). Catalysed by mannose-1-phosphate guanylyltransferase: AMEC673_07380; mannose-1-phosphate guanylyltransferase / mannose-6-phosphate isomerase: AMEC673_16825, AMEC673_07380.

Further reactions:
D-Fructose => D-Fructose 6-phosphate. ATP + D-Fructose <=> ADP + D-Fructose 6-phosphate (R00760, EC 2.7.1.4). Catalysed by fructokinase: AMEC673_17845.
D-Fructose 6-phosphate => D-Fructose 1,6-bisphosphate. ATP + D-Fructose 6-phosphate <=> ADP + D-Fructose 1,6-bisphosphate (R00756, EC 2.7.1.11). Catalysed by 6-phosphofructokinase 1: AMEC673_09645.
D-Fructose 1,6-bisphosphate => D-Fructose 6-phosphate. D-Fructose 1,6-bisphosphate + H2O <=> D-Fructose 6-phosphate + Orthophosphate (R00762, EC 3.1.3.11). Catalysed by fructose-1,6-bisphosphatase I: AMEC673_00845.
D-Fructose 1,6-bisphosphate <=> D-Glyceraldehyde 3-phosphate. D-Fructose 1,6-bisphosphate <=> Glycerone phosphate + D-Glyceraldehyde 3-phosphate (R01068, EC 4.1.2.13). Catalysed by fructose-bisphosphate aldolase, class I: AMEC673_03830.
D-Glyceraldehyde 3-phosphate <=> Glycerone phosphate (R01015, EC 5.3.1.1). Catalysed by triosephosphate isomerase (TIM): AMEC673_08770.
D-Fructose 1-phosphate <=> Glycerone phosphate + D-Glyceraldehyde (R02568, EC 4.1.2.13). Catalysed by fructose-bisphosphate aldolase, class I: AMEC673_03830.
2-(alpha-D-Mannosyl)-3-phosphoglycerate => 2-O-(alpha-D-Mannosyl)-D-glycerate. 2-(alpha-D-Mannosyl)-3-phosphoglycerate + H2O <=> 2-O-(alpha-D-Mannosyl)-D-glycerate + Orthophosphate (R05790, EC 3.1.3.70). Catalysed by mannosyl-3-phosphoglycerate phosphatase: AMEC673_10610.
Mannitol <=> D-Fructose. Mannitol + NAD+ <=> D-Fructose + NADH + H+ (R00868, EC 1.1.1.67). Catalysed by mannitol 2-dehydrogenase: AMEC673_08130.

Modules complete in this genome:
GDP-Man biosynthesis, Fru-6P => GDP-Man (M01000)
